Organism: Alloiococcus otitis ATCC 51267. Proteins placed by automatic annotation (unreviewed entries).

Other members. Genes: lspA (HMPREF9698_00388, K9EDW0)

Pathway: lipoprotein biosynthesis (signal peptide cleavage) (protein modification) in Alloiococcus otitis ATCC 51267.
